# Secondary metabolism > betaines > glycinebetaine biosynthesis

Organism: Zea mays
Source: MapMan bin assignment (MapMan store resource 537)

Secondary metabolism > betaines > glycinebetaine biosynthesis > choline monooxygenase (1):
- LOC778432 (CMO protein)

Secondary metabolism > betaines > glycinebetaine biosynthesis > betaine-aldehyde dehydrogenase (3):
LOC541949, LOC606443, AMADH1A

Identifier: 9.3.1
Parent bin: Secondary metabolism > betaines
Child terms with annotated genes: Secondary metabolism > betaines > glycinebetaine biosynthesis > choline monooxygenase (1); Secondary metabolism > betaines > glycinebetaine biosynthesis > betaine-aldehyde dehydrogenase (3)
